UDP-N-acetyl-alpha-D-glucosamine biosynthesis in Fibroporia radiculosa

Class: Nucleotide-sugar biosynthesis. Proteins placed by automatic annotation (unreviewed entries).

Sub-pathway: N-acetyl-alpha-D-glucosamine 1-phosphate from alpha-D-glucosamine 6-phosphate (route I)
Step 1 of 2: glucosamine-phosphate N-acetyltransferase (EC 2.3.1.4). Genes: FIBRA_03845 (J4G6F2), FIBRA_04824 (J4HWR4)
  D-glucosamine 6-phosphate + acetyl-CoA = N-acetyl-D-glucosamine 6-phosphate + CoA + H(+) [RHEA:10292]
Step 2 of 2: phosphoacetylglucosamine mutase (EC 5.4.2.3). Genes: FIBRA_01040 (J4I897)
  N-acetyl-alpha-D-glucosamine 1-phosphate = N-acetyl-D-glucosamine 6-phosphate [RHEA:23804]

Sub-pathway: alpha-D-glucosamine 6-phosphate from D-fructose 6-phosphate
Step 1 of 1: glutamine--fructose-6-phosphate transaminase (isomerizing) (EC 2.6.1.16). Genes: FIBRA_01594 (J4I8K6)
  D-fructose 6-phosphate + L-glutamine = D-glucosamine 6-phosphate + L-glutamate [RHEA:13237]
